Pentose phosphate pathway in Winogradskyella eximia

Class: Carbohydrate degradation. Proteins placed by automatic annotation (unreviewed entries).

Sub-pathway: D-glyceraldehyde 3-phosphate and beta-D-fructose 6-phosphate from D-ribose 5-phosphate and D-xylulose 5-phosphate (non-oxidative stage)
Step 2 of 3: transaldolase (EC 2.2.1.2). Genes: tal (DFQ10_102328, A0A3D9H916)
  D-sedoheptulose 7-phosphate + D-glyceraldehyde 3-phosphate = D-erythrose 4-phosphate + beta-D-fructose 6-phosphate [RHEA:17053]

Sub-pathway: D-ribulose 5-phosphate from D-glucose 6-phosphate (oxidative stage)
Step 3 of 3: phosphogluconate dehydrogenase (NADP(+)-dependent, decarboxylating) (EC 1.1.1.44). Genes: DFQ10_10453 (A0A3D9H301)
  6-phospho-D-gluconate + NADP(+) = D-ribulose 5-phosphate + CO2 + NADPH [RHEA:10116]
